Heme O biosynthesis in Staphylococcus shinii

Class: Porphyrin-containing compound metabolism. Proteins placed by automatic annotation (unreviewed entries).

Sub-pathway: heme O from protoheme
Step 1 of 1: heme o synthase (EC 2.5.1.141). Genes: ctaB (BU112_04155, A0A418IH39)
  heme b + (2E,6E)-farnesyl diphosphate + H2O = Fe(II)-heme o + diphosphate [RHEA:28070]
